Biotin biosynthesis in Acidihalobacter ferrooxydans

Class: Cofactor biosynthesis. Proteins placed by automatic annotation (unreviewed entries).

Member: malonyl-[acyl-carrier protein] O-methyltransferase (EC 2.1.1.197). Genes: bioC (BW247_15430, A0A1P8UKL1)
  malonyl-[ACP] + S-adenosyl-L-methionine = malonyl-[ACP] methyl ester + S-adenosyl-L-homocysteine [RHEA:17105]
